Coenzyme F0 biosynthesis in Halanaeroarchaeum sulfurireducens

Class: Cofactor biosynthesis. Proteins placed by automatic annotation (unreviewed entries).

Member: 7,8-didemethyl-8-hydroxy-5-deazariboflavin synthase (EC 4.3.1.32). Genes: cofG (HLASF_1950, A0A0F7PFU3)
  5-amino-5-(4-hydroxybenzyl)-6-(D-ribitylimino)-5,6-dihydrouracil + S-adenosyl-L-methionine = 7,8-didemethyl-8-hydroxy-5-deazariboflavin + 5'-deoxyadenosine + L-methionine + NH4(+) + H(+) [RHEA:55204]
